# RNA processing > pre-mRNA splicing > spliceosome-associated non-snRNP MOS4-associated complex (MAC) > associated components > component SYF2

Organism: Eragrostis curvula
Source: MapMan bin assignment (PLAZA 5.0)

Genes assigned to this bin (3):
- EJB05_41001
- EJB05_51484
- EJB05_54503

Identifier: 16.2.5.2.7
Parent bin: RNA processing > pre-mRNA splicing > spliceosome-associated non-snRNP MOS4-associated complex (MAC) > associated components
